# Starch and sucrose metabolism - Serratia rhizosphaerae
KEGG pathway srhz00500
Organism: Serratia rhizosphaerae (Prokaryotes > Bacteria > Enterobacteria > Serratia)
Genes are placed on KEGG's reference pathway by orthology. The organism may not use every step.
Class: Metabolism > Carbohydrate metabolism

## Glycogen degradation, glycogen => glucose-6P (module M00855, partly present)
1. Starch => D-Glucose 1-phosphate. Starch + Orthophosphate <=> Amylose + D-Glucose 1-phosphate (R02111, EC 2.4.1.1). Catalysed by glycogen phosphorylase: malP (FO014_11235); 4-alpha-glucanotransferase: malQ (FO014_11240).
2. D-Glucose 1-phosphate <=> D-Glucose 6-phosphate (R08639, EC 5.4.2.2). Catalysed by phosphoglucomutase: FO014_04150.

## Further reactions
  D-Glucose 1-phosphate => UDP-glucose. UTP + D-Glucose 1-phosphate <=> Diphosphate + UDP-glucose (R00289, EC 2.7.7.9). Catalysed by UTP--glucose-1-phosphate uridylyltransferase: FO014_02585, galU (FO014_02590), galU (FO014_20940).
  D-Glucose => D-Glucose 6-phosphate. ATP + D-Glucose <=> ADP + D-Glucose 6-phosphate (R00299, EC 2.7.1.2). Catalysed by glucokinase: FO014_17395.
  D-Glucose 6-phosphate <=> D-Fructose 6-phosphate (R00771, EC 5.3.1.9). Catalysed by glucose-6-phosphate isomerase: FO014_11980.
  UDP-glucose + D-Glucose 6-phosphate => alpha,alpha'-Trehalose 6-phosphate. UDP-glucose + alpha-D-Glucose 6-phosphate <=> UDP + alpha,alpha'-Trehalose 6-phosphate (R02737, EC 2.4.1.15). Catalysed by trehalose 6-phosphate synthase: FO014_07210.
  alpha,alpha'-Trehalose 6-phosphate => D-Glucose + D-Glucose 6-phosphate. H2O + alpha,alpha'-Trehalose 6-phosphate <=> D-Glucose + D-Glucose 6-phosphate (R00837, EC 3.2.1.93). Catalysed by trehalose-6-phosphate hydrolase: treC (FO014_07730).
  alpha,alpha-Trehalose => alpha,alpha'-Trehalose 6-phosphate. alpha,alpha-Trehalose + Protein N(pi)-phospho-L-histidine <=> alpha,alpha'-Trehalose 6-phosphate + Protein histidine (R02780, EC 2.7.1.201). Catalysed by sugar PTS system EIIA component: FO014_17160; trehalose PTS system EIIBC or EIIBCA component: treB (FO014_07725).
  Cellobiose => D-Glucose. Cellobiose + H2O <=> 2 D-Glucose (R00306, EC 3.2.1.21). Catalysed by beta-glucosidase: bglX (FO014_03535), FO014_21865.
  Cellobiose => 6-Phospho-beta-D-glucosyl-(1,4)-D-glucose. Protein N(pi)-phospho-L-histidine + Cellobiose <=> Protein histidine + 6-Phospho-beta-D-glucosyl-(1,4)-D-glucose (R11172, EC 2.7.1.205). Catalysed by cellobiose PTS system EIIA component: FO014_11445, FO014_15435, FO014_18750; cellobiose PTS system EIIB component: FO014_11455, FO014_15450, FO014_18735; cellobiose PTS system EIIC component: FO014_11450, FO014_15440, FO014_18740.
  6-Phospho-beta-D-glucosyl-(1,4)-D-glucose => D-Glucose 6-phosphate + D-Glucose. 6-Phospho-beta-D-glucosyl-(1,4)-D-glucose + H2O <=> D-Glucose + D-Glucose 6-phosphate (R00839, EC 3.2.1.86). Catalysed by 6-phospho-beta-glucosidase: FO014_11440; 6-phospho-beta-glucosidase: FO014_07360, FO014_15445, FO014_18745, FO014_18770.
  Cellodextrin => Cellobiose + D-Glucose. Cellodextrin + (n-2) H2O <=> (n-2) D-Glucose + Cellobiose (R02887, EC 3.2.1.21). Catalysed by beta-glucosidase: bglX, FO014_21865.
  Maltose => D-Glucose. Maltose + H2O <=> 2 D-Glucose (R00028, EC 3.2.1.20). Catalysed by alpha-glucosidase: malZ (FO014_05025), FO014_16475.
  Maltose => Maltose 6'-phosphate. Protein N(pi)-phospho-L-histidine + Maltose <=> Protein histidine + Maltose 6'-phosphate (R04111, EC 2.7.1.208). Catalysed by sugar PTS system EIIA component: FO014_17160; maltose/glucose PTS system EIICB component: malX (FO014_21365).
  Maltose => D-Glucose + Amylose. Amylose + n D-Glucose <=> n Maltose (R05196, EC 2.4.1.25). Catalysed by 4-alpha-glucanotransferase: malQ.
  Sucrose => D-Glucose + D-Fructose. Sucrose + H2O <=> D-Fructose + D-Glucose (R00801, EC 3.2.1.20, 3.2.1.26). Catalysed by alpha-glucosidase: malZ, FO014_16475; beta-fructofuranosidase: FO014_00080, FO014_13180.
  D-Fructose => D-Fructose 6-phosphate. ATP + D-Fructose <=> ADP + D-Fructose 6-phosphate (R00760, EC 2.7.1.4). Catalysed by fructokinase: FO014_05080, FO014_13195.
  Sucrose => Sucrose 6-phosphate. Sucrose + Protein N(pi)-phospho-L-histidine <=> Sucrose 6-phosphate + Protein histidine (R00811, EC 2.7.1.211). Catalysed by sucrose PTS system EIIBCA or EIIBC component: FO014_13185, FO014_16255.
  Sucrose 6-phosphate => D-Fructose + D-Glucose 6-phosphate. Sucrose 6-phosphate + H2O <=> D-Fructose + D-Glucose 6-phosphate (R03921, EC 3.2.1.26). Catalysed by beta-fructofuranosidase: FO014_00080, FO014_13180.
  UDP-glucose => Cellulose. UDP-glucose + Cellulose <=> UDP + Cellulose (R02889, EC 2.4.1.12). Catalysed by cellulose synthase (UDP-forming): bcsA (FO014_09365).
  beta-D-Glucoside => D-Glucose. beta-D-Glucoside + H2O <=> D-Glucose + ROH (R03527, EC 3.2.1.21). Catalysed by beta-glucosidase: bglX, FO014_21865.
